Pathway: Lipoic acid metabolism - Fulvivirga ligni
KEGG pathway flw00785
Organism: Fulvivirga ligni (Prokaryotes > Bacteria > Bacteroidota > Fulvivirga)
Projected from a reference pathway through KEGG orthologs, so not all of it need apply to this organism.
Class: Metabolism > Metabolism of cofactors and vitamins

Pyruvate oxidation, pyruvate => acetyl-CoA (module M00307, complete in this genome):
(1) Pyruvate + Thiamin diphosphate => 2-(alpha-Hydroxyethyl)thiamine diphosphate. Pyruvate + Thiamin diphosphate <=> 2-(alpha-Hydroxyethyl)thiamine diphosphate + CO2 (R00014, EC 1.2.4.1). Catalysed by pyruvate dehydrogenase E1 component subunit alpha: pdhA (LVD16_00990); pyruvate dehydrogenase E1 component subunit beta: LVD16_11375.
(2) 2-(alpha-Hydroxyethyl)thiamine diphosphate + Enzyme N6-(lipoyl)lysine <=> [Dihydrolipoyllysine-residue acetyltransferase] S-acetyldihydrolipoyllysine + Thiamin diphosphate (R03270, EC 1.2.4.1). Catalysed by pyruvate dehydrogenase E1 component subunit alpha: pdhA; pyruvate dehydrogenase E1 component subunit beta: LVD16_11375.
(3) [Dihydrolipoyllysine-residue acetyltransferase] S-acetyldihydrolipoyllysine => Acetyl-CoA + Enzyme N6-(dihydrolipoyl)lysine. Acetyl-CoA + Enzyme N6-(dihydrolipoyl)lysine <=> CoA + [Dihydrolipoyllysine-residue acetyltransferase] S-acetyldihydrolipoyllysine (R02569, EC 2.3.1.12). Catalysed by pyruvate dehydrogenase E2 component (dihydrolipoyllysine-residue acetyltransferase): LVD16_21665.
* Alternative to steps 1-3: Pyruvate => Acetyl-CoA. Pyruvate + CoA + NAD+ <=> Acetyl-CoA + CO2 + NADH + H+ (R00209, EC 1.2.1.104). Catalysed by pyruvate dehydrogenase E1 component subunit alpha: pdhA; pyruvate dehydrogenase E1 component subunit beta: LVD16_11375; dihydrolipoyl dehydrogenase: lpdA (LVD16_05145), lpdA (LVD16_05755), LVD16_22550; pyruvate dehydrogenase E2 component (dihydrolipoyllysine-residue acetyltransferase): LVD16_21665.
(4) Enzyme N6-(dihydrolipoyl)lysine <=> Enzyme N6-(lipoyl)lysine. Enzyme N6-(dihydrolipoyl)lysine + NAD+ <=> Enzyme N6-(lipoyl)lysine + NADH + H+ (R07618, EC 1.8.1.4). Catalysed by dihydrolipoyl dehydrogenase: lpdA, LVD16_22550.

Glycine cleavage system (module M00621, complete in this genome):
(1) Glycine + Lipoylprotein <=> [Protein]-S8-aminomethyldihydrolipoyllysine + CO2 (R03425, EC 1.4.4.2). Catalysed by glycine cleavage system P protein (glycine dehydrogenase): gcvP (LVD16_01575).
(2) [Protein]-S8-aminomethyldihydrolipoyllysine + Tetrahydrofolate <=> Dihydrolipoylprotein + 5,10-Methylenetetrahydrofolate + Ammonia (R04125, EC 2.1.2.10). Catalysed by glycine cleavage system T protein (aminomethyltransferase): gcvT (LVD16_07310).
(3) Dihydrolipoylprotein <=> Lipoylprotein. Dihydrolipoylprotein + NAD+ <=> Lipoylprotein + NADH + H+ (R03815, EC 1.8.1.4). Catalysed by dihydrolipoyl dehydrogenase: lpdA, LVD16_22550.
(4) From the substrate of step 2: Glycine + Tetrahydrofolate => Ammonia + 5,10-Methylenetetrahydrofolate. Glycine + Tetrahydrofolate + NAD+ <=> 5,10-Methylenetetrahydrofolate + Ammonia + CO2 + NADH + H+ (R01221, EC 1.4.1.27). Catalysed by glycine cleavage system P protein (glycine dehydrogenase): gcvP; dihydrolipoyl dehydrogenase: lpdA, LVD16_22550; glycine cleavage system T protein (aminomethyltransferase): gcvT; glycine cleavage system H protein: gcvH (LVD16_00830).

Lipoic acid biosynthesis, plants and bacteria, octanoyl-ACP => dihydrolipoyl-E2/H (module M00881, partly present):
(1) Octanoyl-[acp] => [Lipoyl-carrier protein E2]-N6-octanoyl-L-lysine. Octanoyl-[acp] + Lipoyl-carrier protein E2 <=> [Lipoyl-carrier protein E2]-N6-octanoyl-L-lysine + Acyl-carrier protein (R12427, EC 2.3.1.181). Catalysed by lipoyl(octanoyl) transferase: lipB (LVD16_03865).
(2) [Lipoyl-carrier protein E2]-N6-octanoyl-L-lysine => Enzyme N6-(dihydrolipoyl)lysine. Reaction R12423. No gene is listed for this step.
(3) From the substrate of step 1: Octanoyl-[acp] => [Glycine cleavage system H]-N6-octanoyl-L-lysine. Octanoyl-[acp] + Glycine cleavage system H <=> [Glycine cleavage system H]-N6-octanoyl-L-lysine + Acyl-carrier protein (R12428, EC 2.3.1.181). Catalysed by lipoyl(octanoyl) transferase: lipB.
(4) [Glycine cleavage system H]-N6-octanoyl-L-lysine => Dihydrolipoylprotein. Reaction R12424. No gene is listed for this step.

Further reactions:
* 2-Oxoglutarate + Thiamin diphosphate => 3-Carboxy-1-hydroxypropyl-ThPP. 2-Oxoglutarate + Thiamin diphosphate <=> 3-Carboxy-1-hydroxypropyl-ThPP + CO2 (R00621, EC 1.2.4.2). Catalysed by 2-oxoglutarate dehydrogenase E1 component: LVD16_05155.
* 3-Carboxy-1-hydroxypropyl-ThPP + Enzyme N6-(lipoyl)lysine <=> [Dihydrolipoyllysine-residue succinyltransferase] S-succinyldihydrolipoyllysine + Thiamin diphosphate (R03316, EC 1.2.4.2). Catalysed by 2-oxoglutarate dehydrogenase E1 component: LVD16_05155.
* Links Thiamin diphosphate + 3-Methyl-2-oxobutanoic acid and 2-Methyl-1-hydroxypropyl-ThPP. 3-Methyl-2-oxobutanoic acid + Thiamin diphosphate <=> 2-Methyl-1-hydroxypropyl-ThPP + CO2 (R07599, EC 1.2.4.4). Catalysed by 2-oxoisovalerate dehydrogenase E1 component: LVD16_01610, LVD16_21510.
* Links 2-Methyl-1-hydroxypropyl-ThPP + Enzyme N6-(lipoyl)lysine and Thiamin diphosphate + [Dihydrolipoyllysine-residue (2-methylpropanoyl)transferase] S-(2-methylpropanoyl)dihydrolipoyllysine. 2-Methyl-1-hydroxypropyl-ThPP + Enzyme N6-(lipoyl)lysine <=> [Dihydrolipoyllysine-residue (2-methylpropanoyl)transferase] S-(2-methylpropanoyl)dihydrolipoyllysine + Thiamin diphosphate (R07600, EC 1.2.4.4). Catalysed by 2-oxoisovalerate dehydrogenase E1 component: LVD16_01610, LVD16_21510.
* Links Thiamin diphosphate + 4-Methyl-2-oxopentanoate and 3-Methyl-1-hydroxybutyl-ThPP. 4-Methyl-2-oxopentanoate + Thiamin diphosphate <=> 3-Methyl-1-hydroxybutyl-ThPP + CO2 (R07601, EC 1.2.4.4). Catalysed by 2-oxoisovalerate dehydrogenase E1 component: LVD16_01610, LVD16_21510.
* Links 3-Methyl-1-hydroxybutyl-ThPP + Enzyme N6-(lipoyl)lysine and Thiamin diphosphate + [Dihydrolipoyllysine-residue (2-methylpropanoyl)transferase] S-(3-methylbutanoyl)dihydrolipoyllysine. 3-Methyl-1-hydroxybutyl-ThPP + Enzyme N6-(lipoyl)lysine <=> [Dihydrolipoyllysine-residue (2-methylpropanoyl)transferase] S-(3-methylbutanoyl)dihydrolipoyllysine + Thiamin diphosphate (R07602, EC 1.2.4.4). Catalysed by 2-oxoisovalerate dehydrogenase E1 component: LVD16_01610, LVD16_21510.
* Links Thiamin diphosphate + (S)-3-Methyl-2-oxopentanoic acid and 2-Methyl-1-hydroxybutyl-ThPP. (S)-3-Methyl-2-oxopentanoic acid + Thiamin diphosphate <=> 2-Methyl-1-hydroxybutyl-ThPP + CO2 (R07603, EC 1.2.4.4). Catalysed by 2-oxoisovalerate dehydrogenase E1 component: LVD16_01610, LVD16_21510.
* Links 2-Methyl-1-hydroxybutyl-ThPP + Enzyme N6-(lipoyl)lysine and Thiamin diphosphate + [Dihydrolipoyllysine-residue (2-methylpropanoyl)transferase] S-(2-methylbutanoyl)dihydrolipoyllysine. 2-Methyl-1-hydroxybutyl-ThPP + Enzyme N6-(lipoyl)lysine <=> [Dihydrolipoyllysine-residue (2-methylpropanoyl)transferase] S-(2-methylbutanoyl)dihydrolipoyllysine + Thiamin diphosphate (R07604, EC 1.2.4.4). Catalysed by 2-oxoisovalerate dehydrogenase E1 component: LVD16_01610, LVD16_21510.
* [Dihydrolipoyllysine-residue succinyltransferase] S-glutaryldihydrolipoyllysine => Enzyme N6-(dihydrolipoyl)lysine + Glutaryl-CoA. Glutaryl-CoA + Enzyme N6-(dihydrolipoyl)lysine <=> CoA + [Dihydrolipoyllysine-residue succinyltransferase] S-glutaryldihydrolipoyllysine (R02571, EC 2.3.1.61). Catalysed by 2-oxoglutarate dehydrogenase E2 component (dihydrolipoamide succinyltransferase): odhB (LVD16_05150), LVD16_09985.
* [Dihydrolipoyllysine-residue succinyltransferase] S-succinyldihydrolipoyllysine => Succinyl-CoA + Enzyme N6-(dihydrolipoyl)lysine. Succinyl-CoA + Enzyme N6-(dihydrolipoyl)lysine <=> CoA + [Dihydrolipoyllysine-residue succinyltransferase] S-succinyldihydrolipoyllysine (R02570, EC 2.3.1.61). Catalysed by 2-oxoglutarate dehydrogenase E2 component (dihydrolipoamide succinyltransferase): odhB, LVD16_09985.
* (R)-Lipoate => Lipoyl-AMP. ATP + (R)-Lipoate <=> Diphosphate + Lipoyl-AMP (R07770, EC 6.3.1.20). Catalysed by lipoate---protein ligase: LVD16_23930.
* Octanoic acid => [Lipoyl-carrier protein E2]-N6-octanoyl-L-lysine. ATP + Octanoic acid + Lipoyl-carrier protein E2 <=> [Lipoyl-carrier protein E2]-N6-octanoyl-L-lysine + AMP + Diphosphate (R12429, EC 6.3.1.20). Catalysed by lipoate---protein ligase: LVD16_23930.
* (R)-Lipoate => Lipoylprotein. ATP + (R)-Lipoate + Glycine cleavage system H <=> Lipoylprotein + AMP + Diphosphate (R12433, EC 6.3.1.20). Catalysed by lipoate---protein ligase: LVD16_23930.
* Dihydrolipoate => Dihydrolipoyl-AMP. ATP + Dihydrolipoate <=> Dihydrolipoyl-AMP + Diphosphate (R12434). Catalysed by lipoate---protein ligase: LVD16_23930.
* (R)-Lipoate => Enzyme N6-(lipoyl)lysine. ATP + (R)-Lipoate + Lipoyl-carrier protein E2 <=> Enzyme N6-(lipoyl)lysine + AMP + Diphosphate (R12449, EC 6.3.1.20). Catalysed by lipoate---protein ligase: LVD16_23930.

Modules complete in this genome:
* Glycine cleavage system (M00621)
* Pyruvate oxidation, pyruvate => acetyl-CoA (M00307)
